A KEGG organism pathway
Organism: Marinobacter metalliresistant (Prokaryotes > Bacteria > other Gammaproteobacteria > Marinobacter)
The steps and any description are KEGG's general ones. This genome's genes are matched to them by orthology.

## Reaction sequence 1 (genes listed for only part of it)
1) D-Glyceraldehyde 3-phosphate + Pyruvate <=> 1-Deoxy-D-xylulose 5-phosphate. Pyruvate + D-Glyceraldehyde 3-phosphate <=> 1-Deoxy-D-xylulose 5-phosphate + CO2 (R05636, EC 2.2.1.7). Catalysed by 1-deoxy-D-xylulose-5-phosphate synthase: dxs (NLK58_17790).
2) 1-Deoxy-D-xylulose 5-phosphate => 2-C-Methyl-D-erythritol 4-phosphate. 2-C-Methyl-D-erythritol 4-phosphate + NADP+ <=> 1-Deoxy-D-xylulose 5-phosphate + NADPH + H+ (R05688, EC 1.1.1.267). Catalysed by 1-deoxy-D-xylulose-5-phosphate reductoisomerase: ispC (NLK58_20110).
3) 2-C-Methyl-D-erythritol 4-phosphate => 4-(Cytidine 5'-diphospho)-2-C-methyl-D-erythritol. 2-C-Methyl-D-erythritol 4-phosphate + CTP <=> 4-(Cytidine 5'-diphospho)-2-C-methyl-D-erythritol + Diphosphate (R05633, EC 2.7.7.60). Catalysed by 2-C-methyl-D-erythritol 4-phosphate cytidylyltransferase: ispD (NLK58_00175).
4) 4-(Cytidine 5'-diphospho)-2-C-methyl-D-erythritol => 2-Phospho-4-(cytidine 5'-diphospho)-2-C-methyl-D-erythritol. 4-(Cytidine 5'-diphospho)-2-C-methyl-D-erythritol + ATP <=> 2-Phospho-4-(cytidine 5'-diphospho)-2-C-methyl-D-erythritol + ADP (R05634, EC 2.7.1.148). Catalysed by 4-diphosphocytidyl-2-C-methyl-D-erythritol kinase: ispE (NLK58_18110).
5) 2-Phospho-4-(cytidine 5'-diphospho)-2-C-methyl-D-erythritol => 2-C-Methyl-D-erythritol 2,4-cyclodiphosphate. 2-Phospho-4-(cytidine 5'-diphospho)-2-C-methyl-D-erythritol <=> 2-C-Methyl-D-erythritol 2,4-cyclodiphosphate + CMP (R05637, EC 4.6.1.12). Catalysed by 2-C-methyl-D-erythritol 2,4-cyclodiphosphate synthase: ispF (NLK58_00180).
6) 2-C-Methyl-D-erythritol 2,4-cyclodiphosphate => 1-Hydroxy-2-methyl-2-butenyl 4-diphosphate. 2-C-Methyl-D-erythritol 2,4-cyclodiphosphate + 2 Reduced ferredoxin <=> 1-Hydroxy-2-methyl-2-butenyl 4-diphosphate + H2O + 2 Oxidized ferredoxin (R08689, EC 1.17.7.1). Catalysed by (E)-4-hydroxy-3-methylbut-2-enyl-diphosphate synthase: ispG (NLK58_01375). Alternatively: 1-Hydroxy-2-methyl-2-butenyl 4-diphosphate + H2O + Oxidized flavodoxin <=> 2-C-Methyl-D-erythritol 2,4-cyclodiphosphate + Reduced flavodoxin (R10859, EC 1.17.7.3). Catalysed by (E)-4-hydroxy-3-methylbut-2-enyl-diphosphate synthase: ispG.
7) 1-Hydroxy-2-methyl-2-butenyl 4-diphosphate => Isopentenyl diphosphate. 1-Hydroxy-2-methyl-2-butenyl 4-diphosphate + 2 Reduced ferredoxin + 2 H+ <=> Isopentenyl diphosphate + 2 Oxidized ferredoxin + H2O (R05884, EC 1.17.7.4). Catalysed by 4-hydroxy-3-methylbut-2-en-1-yl diphosphate reductase: ispH (NLK58_17445).
8) Isopentenyl diphosphate <=> Dimethylallyl diphosphate. Reaction R01123. No gene is listed for this step.

## Reaction sequence 2
1) Dimethylallyl diphosphate + Isopentenyl diphosphate => Geranyl diphosphate. Dimethylallyl diphosphate + Isopentenyl diphosphate <=> Diphosphate + Geranyl diphosphate (R01658, EC 2.5.1.1). Catalysed by geranylgeranyl diphosphate synthase, type II: NLK58_17795.
2) Geranyl diphosphate + Isopentenyl diphosphate => trans,trans-Farnesyl diphosphate. Geranyl diphosphate + Isopentenyl diphosphate <=> Diphosphate + trans,trans-Farnesyl diphosphate (R02003, EC 2.5.1.10). Catalysed by geranylgeranyl diphosphate synthase, type II: NLK58_17795.
3) trans,trans-Farnesyl diphosphate + Isopentenyl diphosphate => Geranylgeranyl diphosphate. trans,trans-Farnesyl diphosphate + Isopentenyl diphosphate <=> Diphosphate + Geranylgeranyl diphosphate (R02061, EC 2.5.1.29). Catalysed by geranylgeranyl diphosphate synthase, type II: NLK58_17795.

## Further reactions
* Acetyl-CoA <=> Acetoacetyl-CoA. 2 Acetyl-CoA <=> CoA + Acetoacetyl-CoA (R00238, EC 2.3.1.9). Catalysed by acetyl-CoA C-acetyltransferase: NLK58_02250, NLK58_05535, NLK58_06495, NLK58_08780, NLK58_09830, NLK58_19355, NLK58_20400.
* trans-Anhydromevalonate 5-phosphate => Isopentenyl phosphate. trans-Anhydromevalonate 5-phosphate <=> Isopentenyl phosphate + CO2 (R12895, EC 4.1.1.126). Catalysed by flavin prenyltransferase: NLK58_17960.
* 1-Hydroxy-2-methyl-2-butenyl 4-diphosphate => Dimethylallyl diphosphate. Dimethylallyl diphosphate + 2 Oxidized ferredoxin + H2O <=> 1-Hydroxy-2-methyl-2-butenyl 4-diphosphate + 2 Reduced ferredoxin + 2 H+ (R08210, EC 1.17.7.4). Catalysed by 4-hydroxy-3-methylbut-2-en-1-yl diphosphate reductase: ispH.
* trans,trans-Farnesyl diphosphate => di-trans,poly-cis-Undecaprenyl diphosphate. trans,trans-Farnesyl diphosphate + 8 Isopentenyl diphosphate <=> di-trans,poly-cis-Undecaprenyl diphosphate + 8 Diphosphate (R06447, EC 2.5.1.31). Catalysed by undecaprenyl diphosphate synthase: uppS (NLK58_20100).
* trans,trans-Farnesyl diphosphate => all-trans-Octaprenyl diphosphate. trans,trans-Farnesyl diphosphate + 5 Isopentenyl diphosphate <=> all-trans-Octaprenyl diphosphate + 5 Diphosphate (R09248, EC 2.5.1.90). Catalysed by octaprenyl-diphosphate synthase: ispB (NLK58_17390).

The pathway described above: Terpenoid backbone biosynthesis - Marinobacter metalliresistant
KEGG pathway mmee00900
Class: Metabolism > Metabolism of terpenoids and polyketides

Terpenoids, also known as isoprenoids, are a large class of natural products consisting of isoprene (C5) units. There are two biosynthetic pathways, the mevalonate pathway and the non-mevalonate pathway or the MEP/DOXP pathway, for the terpenoid building blocks: isopentenyl diphosphate (IPP) and dimethylallyl diphosphate (DMAPP). The action of prenyltransferases then generates higher-order building blocks: geranyl diphosphate (GPP), farsenyl diphosphate (FPP), and geranylgeranyl diphosphate (GGPP), which are the precursors of monoterpenoids (C10), sesquiterpenoids (C15), and diterpenoids (C20), respectively. Condensation of these building blocks gives rise to the precursors of sterols (C30) and carotenoids (C40). The MEP/DOXP pathway is absent in higher animals and fungi, but in green plants the MEP/DOXP and mevalonate pathways co-exist in separate cellular compartments. The MEP/DOXP pathway, operating in the plastids, is responsible for the formation of essential oil monoterpenes and linalyl acetate, some sesquiterpenes, diterpenes, and carotenoids and phytol. The mevalonate pathway, operating in the cytosol, gives rise to triterpenes, sterols, and most sesquiterpenes.
